One subsystem of EMBL GEMs Flavobacterium rivuli WB 3 3 2 DSM 21788, a genome-scale metabolic model of Flavobacterium rivuli WB 3 3 2 DSM 21788: 6 reactions and 3 genes.
The model file names no subsystems; reactions are grouped by the subsystem or pathway that their identifiers have in BiGG, VMH, KEGG or MetaCyc, so a group may be only a fragment of its pathway.

1. 4 Hydroxyphenylpyruvateoxygen oxidoreductase, EC 1.13.11.27
   3-(4-Hydroxyphenyl)pyruvate + O2 → CO2 + Homogentisate  (cytosol)
   Genes: WP_020213884.1

2. Homogentisateoxygen 1 2 oxidoreductase  decyclizing, EC 1.13.11.5
   O2 + Homogentisate → H+ + 4 Maleylacetoacetate  (cytosol)

3. Maleylacetoacetate isomerase, EC 5.2.1.2
   4 Maleylacetoacetate → 4 Fumarylacetoacetate  (cytosol)

4. Fumarylacetoacetase, EC 3.7.1.2
   H2O + 4 Fumarylacetoacetate → Acetoacetate + Fumarate + H+  (cytosol)
   Genes: WP_020211165.1

5. 4 carboxy 2 hydroxymuconate 6 semialdehyde dehydrogenase, EC 1.2.1.60
   H2O + Nicotinamide adenine dinucleotide + 2-Hydroxy-5-carboxymethylmuconate-Semialdehyde → 2 H+ + Nicotinamide adenine dinucleotide - reduced + 5-Carboxymethyl-2-hydroxymuconate  (cytosol)

6. 2-hydroxyhepta-2,4-diene-1,7-dioate isomerase
   2-Hydroxyhepta-2-4-dienedioate ⇌ 2-Oxohept-3-ene-1,7-dioate  (cytosol)
   Genes: WP_020215037.1

Subsystem: Tyrosine metabolism